Selenocysteinyl-tRNA(Sec) biosynthesis in Vireo altiloquus

Class: Aminoacyl-tRNA biosynthesis. Proteins placed by automatic annotation (unreviewed entries).

Sub-pathway: selenocysteinyl-tRNA(Sec) from L-seryl-tRNA(Sec) (archaeal/eukaryal route)
Step 2 of 2: O-phospho-L-seryl-tRNA(Sec):L-selenocysteinyl-tRNA synthase (EC 2.9.1.2). Genes: Sepsecs (VIRALT_R07336, A0A7K5LKU3)
  O-phospho-L-seryl-tRNA(Sec) + selenophosphate + H2O = L-selenocysteinyl-tRNA(Sec) + 2 phosphate [RHEA:25041]
